ureide biosynthesis

Organism: Sorghum bicolor
Source: SorghumCyc 1.0.1 (computationally predicted pathway/genome database)

Steps:
1. H2O + NAD+ + inosine-5'-phosphate => xanthosine-5-phosphate + NADH (EC 1.1.1.205; IMP-DEHYDROG-RXN)
   enzyme: inosine-5-monophosphate dehydrogenase 2, putative, expressed, encoded by Sb02g002640.1 (SB02G002640.1), Sb01g006320.1 (SB01G006320.1)
   enzyme: IMP dehydrogenase, encoded by Sb08g004470.1 (SB08G004470.1), Sb06g029000.1 (SB06G029000.1), Sb06g028990.1 (SB06G028990.1), Sb05g017490.1 (SB05G017490.1), Sb05g004570.1 (SB05G004570.1), Sb03g046640.1 (SB03G046640.1), Sb03g044210.1 (SB03G044210.1), Sb02g039250.1 (SB02G039250.1), Sb02g039240.1 (SB02G039240.1), Sb02g003120.3 (SB02G003120.3), Sb02g003120.2 (SB02G003120.2), Sb02g003120.1 (SB02G003120.1), Sb01g005960.1 (SB01G005960.1)
2. xanthosine-5-phosphate + H2O => xanthosine + phosphate (EC 3.1.3.5; XMPXAN-RXN)
   no enzyme is linked to this step in the database
3. xanthosine + phosphate => ribose-1-phosphate + xanthine (EC 2.4.2.1; XANTHOSINEPHOSPHORY-RXN)
   no enzyme is linked to this step in the database
4. xanthine + NAD+ + H2O => urate + NADH + H+ (EC 1.17.1.4; RXN0-901)
   enzyme: xanthine dehydrogenase, encoded by Sb09g026680.1 (SB09G026680.1), Sb09g026670.1 (SB09G026670.1), Sb06g032740.1 (SB06G032740.1), Sb06g032700.2 (SB06G032700.2), Sb06g032700.1 (SB06G032700.1), Sb04g007320.2 (SB04G007320.2), Sb04g007320.1 (SB04G007320.1), Sb03g037790.1 (SB03G037790.1), Sb02g009150.1 (SB02G009150.1), Sb02g009140.1 (SB02G009140.1), Sb02g009130.1 (SB02G009130.1), Sb02g009120.2 (SB02G009120.2), Sb02g009120.1 (SB02G009120.1), Sb02g003720.1 (SB02G003720.1), Sb01g036780.1 (SB01G036780.1), Sb01g031520.2 (SB01G031520.2), Sb01g031520.1 (SB01G031520.1), Sb01g005680.1 (SB01G005680.1), Sb01g005670.1 (SB01G005670.1), Sb01g005650.1 (SB01G005650.1)
5. urate + O2 + H2O => 5-hydroxyisourate + H2O2 (EC 1.7.3.3; URATE-OXIDASE-RXN)
   enzyme: uricase, putative, expressed, encoded by Sb03g040810.1 (SB03G040810.1), Sb03g040810.2 (SB03G040810.2)
6. 5-hydroxyisourate + H2O => 5-hydroxy-2-oxo-4-ureido-2,5-dihydro-1H imidazole-5-carboxylate (EC 3.5.2.17; 3.5.2.17-RXN)
   no enzyme is linked to this step in the database
7. 5-hydroxy-2-oxo-4-ureido-2,5-dihydro-1H imidazole-5-carboxylate => allantoin + CO2 (EC 4.1.1.97; RXN-6201; spontaneous)
8. H2O + allantoin => allantoate (EC 3.5.2.5; ALLANTOINASE-RXN)
   no enzyme is linked to this step in the database

Genes (37): Sb02g002640.1, Sb01g006320.1, Sb08g004470.1, Sb06g029000.1, Sb06g028990.1, Sb05g017490.1, Sb05g004570.1, Sb03g046640.1, Sb03g044210.1, Sb02g039250.1, Sb02g039240.1, Sb02g003120.3, Sb02g003120.2, Sb02g003120.1, Sb01g005960.1, Sb09g026680.1, Sb09g026670.1, Sb06g032740.1, Sb06g032700.2, Sb06g032700.1, Sb04g007320.2, Sb04g007320.1, Sb03g037790.1, Sb02g009150.1, Sb02g009140.1, Sb02g009130.1, Sb02g009120.2, Sb02g009120.1, Sb02g003720.1, Sb01g036780.1, Sb01g031520.2, Sb01g031520.1, Sb01g005680.1, Sb01g005670.1, Sb01g005650.1, Sb03g040810.1, Sb03g040810.2

Identifier: URSIN-PWY
Synonyms: ureide biogenesis
Pathway class: Amines and Polyamines Biosynthesis
Expected taxonomic range: Fabaceae
Evidence: computational
